Peptidoglycan biosynthesis in Thermoflexibacter ruber

Class: Cell wall biogenesis. Proteins placed by automatic annotation (unreviewed entries).

Member: UDP-N-acetylmuramate dehydrogenase (EC 1.3.1.98). Genes: murB (SAMN04488541_100164, A0A1I2A855)
  UDP-N-acetyl-alpha-D-muramate + NADP(+) = UDP-N-acetyl-3-O-(1-carboxyvinyl)-alpha-D-glucosamine + NADPH + H(+) [RHEA:12248]
Member: UDP-N-acetylglucosamine 1-carboxyvinyltransferase (EC 2.5.1.7). Genes: murA (SAMN04488541_1003101, A0A1I2BRP8)
  phosphoenolpyruvate + UDP-N-acetyl-alpha-D-glucosamine = UDP-N-acetyl-3-O-(1-carboxyvinyl)-alpha-D-glucosamine + phosphate [RHEA:18681]
Member: UDP-N-acetylmuramoyl-L-alanyl-D-glutamate--2,6-diaminopimelate ligase (EC 6.3.2.13). Genes: murE (SAMN04488541_102653, A0A1I2HV73)
  UDP-N-acetyl-alpha-D-muramoyl-L-alanyl-D-glutamate + meso-2,6-diaminopimelate + ATP = UDP-N-acetyl-alpha-D-muramoyl-L-alanyl-gamma-D-glutamyl-meso-2,6-diaminopimelate + ADP + phosphate + H(+) [RHEA:23676]
Member: UDP-N-acetylmuramoyl-tripeptide--D-alanyl-D-alanine ligase (EC 6.3.2.10). Genes: murF (SAMN04488541_103531, A0A1I2IR21)
  D-alanyl-D-alanine + UDP-N-acetyl-alpha-D-muramoyl-L-alanyl-gamma-D-glutamyl-meso-2,6-diaminopimelate + ATP = UDP-N-acetyl-alpha-D-muramoyl-L-alanyl-gamma-D-glutamyl-meso-2,6-diaminopimeloyl-D-alanyl-D-alanine + ADP + phosphate + H(+) [RHEA:28374]
Member: phospho-N-acetylmuramoyl-pentapeptide-transferase (EC 2.7.8.13). Genes: mraY (SAMN04488541_102650, A0A1I2HWX7)
  UDP-N-acetyl-alpha-D-muramoyl-L-alanyl-gamma-D-glutamyl-meso-2,6-diaminopimeloyl-D-alanyl-D-alanine + di-trans,octa-cis-undecaprenyl phosphate = di-trans,octa-cis-undecaprenyl diphospho-N-acetyl-alpha-D-muramoyl-L-alanyl-D-glutamyl-meso-2,6-diaminopimeloyl-D-alanyl-D-alanine + UMP [RHEA:28386]
Member: undecaprenyldiphospho-muramoylpentapeptide beta-N-acetylglucosaminyltransferase (EC 2.4.1.227). Genes: murG (SAMN04488541_102646, A0A1I2HX41)
  di-trans,octa-cis-undecaprenyl diphospho-N-acetyl-alpha-D-muramoyl-L-alanyl-D-glutamyl-meso-2,6-diaminopimeloyl-D-alanyl-D-alanine + UDP-N-acetyl-alpha-D-glucosamine = di-trans,octa-cis-undecaprenyl diphospho-[N-acetyl-alpha-D-glucosaminyl-(1->4)]-N-acetyl-alpha-D-muramoyl-L-alanyl-D-glutamyl-meso-2,6-diaminopimeloyl-D-alanyl-D-alanine + UDP + H(+) [RHEA:31227]
Other members. Genes: SAMN04488541_103022 (A0A1I2I9U6)
